L-arginine biosynthesis in Anoxybacillus ayderensis

Class: Amino-acid biosynthesis. Proteins placed by automatic annotation (unreviewed entries).

Sub-pathway: N(2)-acetyl-L-ornithine from L-glutamate
Step 1 of 4: amino-acid N-acetyltransferase (EC 2.3.1.1); glutamate N-acetyltransferase (EC 2.3.1.35). Genes: argJ (JV16_02822, A0A0D0GW76), argJ (JV16_00932, A0A0D0HR11)
  L-glutamate + acetyl-CoA = N-acetyl-L-glutamate + CoA + H(+) [RHEA:24292]
  N(2)-acetyl-L-ornithine + L-glutamate = N-acetyl-L-glutamate + L-ornithine [RHEA:15349]
Step 2 of 4: acetylglutamate kinase (EC 2.7.2.8). Genes: argB (JV16_00931, A0A0D0H115)
  N-acetyl-L-glutamate + ATP = N-acetyl-L-glutamyl 5-phosphate + ADP [RHEA:14629]
Step 3 of 4: N-acetyl-gamma-glutamyl-phosphate reductase (EC 1.2.1.38). Genes: argC (JV16_00933, A0A0D0HVE0)
  N-acetyl-L-glutamate 5-semialdehyde + phosphate + NADP(+) = N-acetyl-L-glutamyl 5-phosphate + NADPH + H(+) [RHEA:21588]
Step 4 of 4: acetylornithine transaminase (EC 2.6.1.11). Genes: argD (JV16_00930, A0A0D0G8L7)
  N(2)-acetyl-L-ornithine + 2-oxoglutarate = N-acetyl-L-glutamate 5-semialdehyde + L-glutamate [RHEA:18049]

Sub-pathway: carbamoyl phosphate from bicarbonate
Step 1 of 1: carbamoyl-phosphate synthase (glutamine-hydrolyzing) (EC 6.3.5.5). Genes: carA (JV16_00929, A0A0D0HNI7), carA (JV16_00157, A0A0D0HTE2)
  hydrogencarbonate + L-glutamine + 2 ATP + H2O = carbamoyl phosphate + L-glutamate + 2 ADP + phosphate + 2 H(+) [RHEA:18633]
  L-glutamine + H2O = L-glutamate + NH4(+) [RHEA:15889]
Step 1 of 1: carbamoyl-phosphate synthase (glutamine-hydrolyzing) (EC 6.3.5.5); carbamoyl-phosphate synthase (ammonia) (EC 6.3.4.16). Genes: carB (JV16_00928, A0A0D0HVD5), carB (JV16_00158, A0A0D0HXP5)
  hydrogencarbonate + L-glutamine + 2 ATP + H2O = carbamoyl phosphate + L-glutamate + 2 ADP + phosphate + 2 H(+) [RHEA:18633]
  hydrogencarbonate + NH4(+) + 2 ATP = carbamoyl phosphate + 2 ADP + phosphate + 2 H(+) [RHEA:18029]

Sub-pathway: L-arginine from L-ornithine and carbamoyl phosphate
Step 2 of 3: argininosuccinate synthase (EC 6.3.4.5). Genes: argG (JV16_01269, A0A0D0G853)
  L-citrulline + L-aspartate + ATP = 2-(N(omega)-L-arginino)succinate + AMP + diphosphate + H(+) [RHEA:10932]
Step 3 of 3: argininosuccinate lyase (EC 4.3.2.1). Genes: argH (JV16_01270, A0A0D0H0L5)
  2-(N(omega)-L-arginino)succinate = fumarate + L-arginine [RHEA:24020]

Not placed at a step:
Other members. Genes: argR (JV16_00791, A0A0D0HWZ4)
